MapMan bin: Cellular respiration > tricarboxylic acid cycle > fumarase
Species: Beta vulgaris subsp. vulgaris
Database: MapMan bin assignment (MapMan store resource 534)
Identifier: 2.3.7
Parent bin: Cellular respiration > tricarboxylic acid cycle

Genes assigned to this bin (1):
- bv6_133460_fwgd
